7-cyano-7-deazaguanine biosynthesis in Vibrio agarilyticus

Class: Purine metabolism. Proteins placed by automatic annotation (unreviewed entries).

Member: 6-carboxytetrahydropterin synthase (EC 4.1.2.50). Genes: queD (HGP28_06955, A0A7X8TPN4)
  7,8-dihydroneopterin 3'-triphosphate + H2O = 6-carboxy-5,6,7,8-tetrahydropterin + triphosphate + acetaldehyde + 2 H(+) [RHEA:27966]
Member: 7-carboxy-7-deazaguanine synthase (EC 4.3.99.3). Genes: queE (HGP28_06375, A0A7X8TQ04)
  6-carboxy-5,6,7,8-tetrahydropterin + H(+) = 7-carboxy-7-carbaguanine + NH4(+) [RHEA:27974]
Member: 7-cyano-7-deazaguanine synthase (EC 6.3.4.20). Genes: queC (HGP28_06380, A0A7X8TQ12)
  7-carboxy-7-carbaguanine + NH4(+) + 2 ATP = 7-cyano-7-carbaguanine + 2 AMP + 2 diphosphate + 2 H(+) [RHEA:27982]
